Amino sugar and nucleotide sugar metabolism in Peptoniphilus vaginalis
Subsystem of 1756987.3 (emmamglass/ProbioticsAndWomensHealth), a genome-scale metabolic model of Peptoniphilus vaginalis. It holds 10 reactions and 8 genes.
The model file names no subsystems; reactions are grouped by the subsystem or pathway that their identifiers have in BiGG, VMH, KEGG or MetaCyc, so a group may be only a fragment of its pathway.
The model names genes by KEGG entries, such as phar:NCTC13077_00557. These are probably homologs, not this organism's own genes.

reaction | equation | compartment | EC | gene rule | PMID
Phosphoglucosamine Mutase | D-Glucosamine phosphate <=> D-Glucosamine1-phosphate | cytosol | 5.4.2.10 | phar:NCTC13077_00557 | -
Glucosamine-1-Phosphate N-Acetyltransferase | Acetyl-CoA + D-Glucosamine1-phosphate => CoA + H+ + N-Acetyl-D-glucosamine1-phosphate | cytosol | 2.3.1.157 | phar:NCTC13077_01218 | -
Udp-N-Acetylglucosamine Diphosphorylase | N-Acetyl-D-glucosamine1-phosphate + UTP <=> PPi + UDP-N-acetylglucosamine | cytosol | 2.7.7.23 | phar:NCTC13077_01218 | -
Phosphoenolpyruvate:Udp-N-Acetyl-D-Glucosamine 1-Carboxyvinyl-Transferase | UDP-N-acetylglucosamine + Phosphoenolpyruvate => UDP-N-acetylglucosamine enolpyruvate + Phosphate | cytosol | 2.5.1.7 | phar:NCTC13077_01541 or cug:C1N91_07610 | -
UDP-N-acetylmuramate:NADP+ oxidoreductase | NADP + UDP-MurNAc <=> NADPH + H+ + UDP-N-acetylglucosamine enolpyruvate | cytosol | 1.1.1.158, 1.3.1.98 | phar:NCTC13077_00385 | -
UDP-N-acetylmuramate:NADP+ oxidoreductase | UDP-MurNAc + NAD <=> NADH + H+ + UDP-N-acetylglucosamine enolpyruvate | cytosol | 1.1.1.158, 1.3.1.98 | phar:NCTC13077_00385 | -
UDP-N-acetyl-D-glucosamine 2-epimerase | UDP-N-acetylglucosamine <=> UDP-N-acetyl-D-mannosamine | cytosol | 5.1.3.14 | phar:NCTC13077_00444 | -
CTP:N-acetylneuraminate cytidylyltransferase | 5-acetamido-3,5-dideoxy-D-glycero-beta-D-galacto-non-2-ulopyranosonate + CTP => CMP-N-acetylneuraminate + PPi + H+ | cytosol | 2.7.7.43 | apag:EIA51_04605 | -
Ctp:N-Glycoloylneuraminate Cytidylyltransferase | NeuNGc + CTP => CMP-NeuNGc + PPi + H+ | cytosol | 2.7.7.43 | apag:EIA51_04605 | -
N-Acetylneuraminate pyruvate-lyase (N-acetyl-D-mannosamine-forming) | 5-acetamido-3,5-dideoxy-D-glycero-beta-D-galacto-non-2-ulopyranosonate <=> N-Acetyl-D-mannosamine + Pyruvate | cytosol | 4.1.3.3 | cbut:ATN24_15415 | -